A KEGG organism pathway
Organism: Panulirus ornatus (ornate spiny lobster) (Eukaryotes > Animals > other Arthropods > Crustaceans)
The steps and any description are KEGG's general ones. This genome's genes are matched to them by orthology.
Only part of this genome's gene assignments is listed here.

## Reactions
  L-Aspartate => Iminoaspartate. L-Aspartate + NAD+ <=> Iminoaspartate + NADH + H+ (R07410, EC 1.4.1.21). Catalysed by aspartate dehydrogenase: 139756038.
  L-Aspartate => Iminoaspartate. L-Aspartate + NADP+ <=> Iminoaspartate + NADPH + H+ (R07407, EC 1.4.1.21). Catalysed by aspartate dehydrogenase: 139756038.
  Nicotinate D-ribonucleotide <=> Nicotinate. Nicotinate D-ribonucleotide + Diphosphate + ADP + Orthophosphate <=> Nicotinate + 5-Phospho-alpha-D-ribose 1-diphosphate + ATP + H2O + H+ (R01724, EC 6.3.4.21). Catalysed by nicotinate phosphoribosyltransferase: Naprt (139764787).
  Nicotinate D-ribonucleotide => Nicotinate D-ribonucleoside. Nicotinate D-ribonucleotide + H2O <=> Nicotinate D-ribonucleoside + Orthophosphate (R03346, EC 3.1.3.5). Catalysed by 5'-nucleotidase: Nt5b (139763626); 5'-nucleotidase: 139767460.
  Nicotinate D-ribonucleoside <=> Nicotinate. Nicotinate D-ribonucleoside + Orthophosphate <=> Nicotinate + alpha-D-Ribose 1-phosphate + H+ (R02295, EC 2.4.2.1). Catalysed by purine-nucleoside phosphorylase: 139762897.
  Nicotinate D-ribonucleoside => Nicotinate D-ribonucleotide. Nicotinate D-ribonucleotide + ADP <=> Nicotinate D-ribonucleoside + ATP (R03347, EC 2.7.1.173). Catalysed by nicotinamide/nicotinate riboside kinase: 139754268.
  Deamino-NAD+ => Nicotinate D-ribonucleotide. Deamino-NAD+ + H2O <=> AMP + Nicotinate D-ribonucleotide (R03004, EC 3.6.1.22, 3.6.1.9). Catalysed by ectonucleotide pyrophosphatase/phosphodiesterase family member 1/3: 139759181, 139763852; NAD+ diphosphatase: 139760360.
  NAD+ => Nicotinamide. NAD+ + H2O <=> Nicotinamide + ADP-ribose (R00102, EC 3.2.2.6). Catalysed by NAD(+) hydrolase SARM1: Sarm (139764126).
  NAD+ => Nicotinamide D-ribonucleotide. NAD+ + H2O <=> AMP + Nicotinamide D-ribonucleotide (R00103, EC 3.6.1.22, 3.6.1.9). Catalysed by ectonucleotide pyrophosphatase/phosphodiesterase family member 1/3: 139759181, 139763852; NAD+ diphosphatase: 139760360.
  NAD+ => NADP+. ATP + NAD+ <=> ADP + NADP+ (R00104, EC 2.7.1.23). Catalysed by NAD+ kinase: 139753305, Nadk2 (139760397).
  NAD+ => Nicotinamide. NAD+ + Histone N6-acetyl-L-lysine + H2O <=> Nicotinamide + Histone-L-lysine + O-Acetyl-ADP-ribose + H+ (R10633, EC 2.3.1.286). Catalysed by NAD-dependent protein deacetylase sirtuin 1: Sirt1 (139755974); NAD-dependent protein deacetylase sirtuin 2: 139752956; NAD-dependent protein deacetylase sirtuin 3: 139765149; NAD-dependent protein deacetylase/lipoamidase sirtuin 4: 139764888; NAD-dependent protein deacetylase sirtuin 5: 139760362; NAD-dependent protein deacetylase sirtuin 6: Sirt6 (139747918).
  NAD+ => Nicotinamide. NAD+ + Protein N6-acetyl-L-lysine + H2O <=> Nicotinamide + Protein lysine + O-Acetyl-ADP-ribose + H+ (R10634, EC 2.3.1.286). Catalysed by NAD-dependent protein deacetylase sirtuin 1: Sirt1; NAD-dependent protein deacetylase sirtuin 2: 139752956; NAD-dependent protein deacetylase sirtuin 3: 139765149; NAD-dependent protein deacetylase/lipoamidase sirtuin 4: 139764888; NAD-dependent protein deacetylase sirtuin 5: 139760362; NAD-dependent protein deacetylase sirtuin 6: Sirt6.
  NAD+ <=> NADP+. NADPH + NAD+ + H+ <=> NADP+ + NADH + H+ (R13176, EC 7.1.1.1). Catalysed by proton-translocating NAD(P)+ transhydrogenase: 139751997.
  Nicotinamide D-ribonucleotide <=> Nicotinamide. Nicotinamide D-ribonucleotide + Diphosphate <=> Nicotinamide + 5-Phospho-alpha-D-ribose 1-diphosphate (R01271, EC 2.4.2.12). Catalysed by nicotinamide phosphoribosyltransferase: 139747021.
  Nicotinamide D-ribonucleotide => Nicotinamide-beta-riboside. Nicotinamide D-ribonucleotide + H2O <=> Nicotinamide-beta-riboside + Orthophosphate (R02323, EC 3.1.3.5). Catalysed by 5'-nucleotidase: Nt5b; 5'-nucleotidase: 139767460.
  Nicotinamide-beta-riboside <=> Nicotinamide. Nicotinamide-beta-riboside + Orthophosphate <=> Nicotinamide + alpha-D-Ribose 1-phosphate (R02294, EC 2.4.2.1). Catalysed by purine-nucleoside phosphorylase: 139762897.
  Nicotinamide-beta-riboside => Nicotinamide D-ribonucleotide. ATP + Nicotinamide-beta-riboside <=> ADP + Nicotinamide D-ribonucleotide (R02324, EC 2.7.1.22). Catalysed by nicotinamide/nicotinate riboside kinase: 139754268.

This pathway is Nicotinate and nicotinamide metabolism - Panulirus ornatus (ornate spiny lobster).
KEGG pathway porn00760
Class: Metabolism > Metabolism of cofactors and vitamins
